3-deoxy-D-manno-octulosonate biosynthesis in Adhaeribacter soli

Class: Carbohydrate biosynthesis. Proteins placed by automatic annotation (unreviewed entries).

Sub-pathway: 3-deoxy-D-manno-octulosonate from D-ribulose 5-phosphate
Step 2 of 3: 3-deoxy-8-phosphooctulonate synthase (EC 2.5.1.55). Genes: kdsA (F0P94_02505, A0A5N1J7M9)
  D-arabinose 5-phosphate + phosphoenolpyruvate + H2O = 3-deoxy-alpha-D-manno-2-octulosonate-8-phosphate + phosphate [RHEA:14053]
